A KEGG organism pathway
Organism: Candidatus Pelagibacter ubique (Prokaryotes > Bacteria > Alphaproteobacteria > Pelagibacter)
Derived from the reference map by orthology, which does not show that the pathway is active here.

Genes
racX (SAR11_1277): Aspartate racemase [K01779; EC 5.1.1.13]

Compounds on the reference map, across all species
L-Serine; Viomycin; Bleomycin B2; Microcystin LR; Gramicidin S; Pristinamycin IA; Mycosubtilin; Tyrocidine; Fengycin; Surfactin; Lichenysin D; Iturin A; Bacillomycin D; Syringomycin; Bacitracin A; Aminomalonyl-[acp]; Colibactin

Name of this pathway: Nonribosomal peptide structures - Candidatus Pelagibacter ubique
KEGG pathway pub01054
Class: Metabolism > Metabolism of terpenoids and polyketides
